MapMan bin: Protein modification > glycosylation > N-linked glycosylation > complex N-glycan maturation > class-II glucosidase II heterodimer
Species: Marchantia polymorpha
Database: MapMan bin assignment (PLAZA 5.0)
Identifier: 18.1.1.6.2
Parent bin: Protein modification > glycosylation > N-linked glycosylation > complex N-glycan maturation
Child terms with annotated genes: Protein modification > glycosylation > N-linked glycosylation > complex N-glycan maturation > class-II glucosidase II heterodimer > subunit alpha (1); Protein modification > glycosylation > N-linked glycosylation > complex N-glycan maturation > class-II glucosidase II heterodimer > subunit beta (1)

Protein modification > glycosylation > N-linked glycosylation > complex N-glycan maturation > class-II glucosidase II heterodimer > subunit alpha (1):
Mapoly0013s0124

Protein modification > glycosylation > N-linked glycosylation > complex N-glycan maturation > class-II glucosidase II heterodimer > subunit beta (1):
- Mapoly0057s0106
